Propanoate degradation in Pyruvatibacter mobilis

Class: Organic acid metabolism. Proteins placed by automatic annotation (unreviewed entries).

Member: methylisocitrate lyase (EC 4.1.3.30). Genes: prpB (GTQ45_02700, A0A845Q7M1)
  (2S,3R)-3-hydroxybutane-1,2,3-tricarboxylate = pyruvate + succinate [RHEA:16809]
